Organism: Arabidopsis thaliana
Source: MapMan bin assignment (Mercator4 X4, Ensembl Plants 39)

Genes assigned to this bin (1):
- AT2G33260 (Tryptophan/tyrosine permease)

MapMan bin: Solute transport > carrier-mediated transport > APC superfamily > HAAAP-type aromatic amino acid transporter
Identifier: 24.2.3.8
Parent bin: Solute transport > carrier-mediated transport > APC superfamily
